Glycine biosynthesis in Thermoanaerobacter wiegelii Rt8.B1

Class: Amino-acid biosynthesis. Proteins placed by automatic annotation (unreviewed entries).

Sub-pathway: glycine from L-serine
Step 1 of 1: glycine hydroxymethyltransferase (EC 2.1.2.1). Genes: glyA (Thewi_2026, G2MTD7)
  (6R)-5,10-methylene-5,6,7,8-tetrahydrofolate + glycine + H2O = (6S)-5,6,7,8-tetrahydrofolate + L-serine [RHEA:15481]
